Nitrotoluene degradation in unclassified Bacteroides (metagenomic species pangenome msp_0267)
Subsystem of Gut microbiome atlas model msp_0267, a genome-scale metabolic model of unclassified Bacteroides (metagenomic species pangenome msp_0267). It holds 3 reactions.
The model file names no subsystems; reactions are grouped by the subsystem or pathway that their identifiers have in BiGG, VMH, KEGG or MetaCyc, so a group may be only a fragment of its pathway.

1. rxn07804, EC 1.-.-.-
   2 NADPH + 2 H+ + Trinitrotoluene → H2O + 2 NADP + 4-Hydroxylamino-2,6-dinitrotoluene  (cytosol)

2. rxn07807, EC 1.-.-.-
   2 NADH + 2 H+ + Trinitrotoluene → H2O + 2 NAD + 4-Hydroxylamino-2,6-dinitrotoluene  (cytosol)

3. rxn07832, EC 1.-.-.-
   2 NADH + 2 H+ + Trinitrotoluene ⇌ H2O + 2 NAD + 2-Hydroxylamino-4,6-dinitrotoluene  (cytosol)